Phytohormone action > abscisic acid > perception and signalling > signal transduction > signal transducer *(RHA2)
Solanum tuberosum, MapMan bin assignment (Mercator4 v7, UniTato)

Identifier: 10.1.2.2.2
Parent bin: Phytohormone action > abscisic acid > perception and signalling > signal transduction

Genes assigned to this bin (2):
- Soltu.DM.04G002380
- Soltu.DM.05G004280
